Pathway: Polyketide sugar unit biosynthesis - Sphingomonas hengshuiensis
KEGG pathway sphi00523
Organism: Sphingomonas hengshuiensis (Prokaryotes > Bacteria > Alphaproteobacteria > Sphingomonas)
Genes are placed on KEGG's reference pathway by orthology. The organism may not use every step.
Class: Metabolism > Metabolism of terpenoids and polyketides

dTDP-L-Rha biosynthesis, Glc-1P => dTDP-L-Rha (module M00793, complete in this genome)
(1) D-Glucose 1-phosphate => dTDP-glucose. dTTP + D-Glucose 1-phosphate <=> Diphosphate + dTDP-glucose (R02328, EC 2.7.7.24). Catalysed by glucose-1-phosphate thymidylyltransferase: TS85_22035, TS85_23765.
(2) dTDP-glucose => dTDP-4-oxo-6-deoxy-D-glucose. dTDP-glucose <=> dTDP-4-oxo-6-deoxy-D-glucose + H2O (R06513, EC 4.2.1.46). Catalysed by dTDP-glucose 4,6-dehydratase: TS85_22045, TS85_23755.
(3) dTDP-4-oxo-6-deoxy-D-glucose <=> dTDP-4-dehydro-beta-L-rhamnose (R06514, EC 5.1.3.13). Catalysed by dTDP-4-dehydrorhamnose 3,5-epimerase: TS85_22050, TS85_23695, TS85_23750.
(4) dTDP-4-dehydro-beta-L-rhamnose => dTDP-L-rhamnose. dTDP-L-rhamnose + NADP+ <=> dTDP-4-dehydro-beta-L-rhamnose + NADPH + H+ (R02777, EC 1.1.1.133). Catalysed by dTDP-4-dehydrorhamnose reductase: TS85_22040, TS85_23760.

Modules complete in this genome
* dTDP-L-Rha biosynthesis, Glc-1P => dTDP-L-Rha (M00793)
